One subsystem of AGORA2 Paeniclostridium sordellii R26833, a genome-scale metabolic model of Paeniclostridium sordellii R26833, version 2.01: 12 reactions and 13 genes.
Reactions are grouped by the subsystem they have in other AGORA2 strains.

- S-Adenosyl-L-homocysteine + H2O <=> Adenosine + L-homocysteine in the cytoplasm. Adenosylhomocysteinase (EC 3.3.1.1), encoded by Paeniclostridium_sordellii_R26833__.RAST.CDS.1457.
- 5-Methyltetrahydrofolate + L-homocysteine <=> H+ + L-methionine + 5,6,7,8-Tetrahydrofolate in the cytoplasm. 5-MethyltetrahydrofolateL-homocysteine S-methyltransferase (EC 2.1.1.13), encoded by Paeniclostridium_sordellii_R26833__.RAST.CDS.423.
- ATP + H2O + L-methionine => S-Adenosyl-L-methionine + phosphate + Diphosphate in the cytoplasm. Methionine Adenosyltransferase (EC 2.5.1.6), encoded by Paeniclostridium_sordellii_R26833__.RAST.CDS.3253 or Paeniclostridium_sordellii_R26833__.RAST.CDS.1531.
- H2O + L-methionine => 2-Oxobutanoate + Methanethiol + Ammonium in the cytoplasm. methionine g lyase (EC 4.4.1.11), no gene assigned.
- L-Methionine Sulfoxide + Reduced thioredoxin <=> H2O + L-methionine + Oxidized thioredoxin in the cytoplasm. L-methionine-S-oxide reductase, reversible (EC 1.8.4.13, 1.8.4.14), encoded by Paeniclostridium_sordellii_R26833__.RAST.CDS.3169.
- O-Acetyl-L-serine + Reduced thioredoxin + thiosulfate(2-) <=> Acetate + L-cysteine + H+ + Sulfite + Oxidized thioredoxin in the cytoplasm. cysteine synthase (Thiosulfate) (EC 2.5.1.47), encoded by Paeniclostridium_sordellii_R26833__.RAST.CDS.215.
- L-cysteine + H2O => Hydrogen sulfide + Ammonium + Pyruvate in the cytoplasm. Cysteine Desulfhydrase (EC 4.4.1.1), encoded by Paeniclostridium_sordellii_R26833__.RAST.CDS.780.
- O-Acetyl-L-serine + Hydrogen sulfide => Acetate + L-cysteine + H+ in the cytoplasm. cysteine synthase (EC 2.5.1.47), encoded by Paeniclostridium_sordellii_R26833__.RAST.CDS.215.
- S-Adenosyl-L-homocysteine + H2O <=> Adenine + S-Ribosyl-L-homocysteine in the cytoplasm. S-adenosylhomocysteine nucleosidase reversible (EC 3.2.2.9), encoded by (Paeniclostridium_sordellii_R26833__.RAST.CDS.1586 or Paeniclostridium_sordellii_R26833__.RAST.CDS.1741 or Paeniclostridium_sordellii_R26833__.RAST.CDS.2345) and (Paeniclostridium_sordellii_R26833__.RAST.CDS.1586 or Paeniclostridium_sordellii_R26833__.RAST.CDS.2345 or Paeniclostridium_sordellii_R26833__.RAST.CDS.1741).
- L-cystathionine + H2O => L-homocysteine + Ammonium + Pyruvate in the cytoplasm. cystathionine b-lyase (EC 4.4.1.8), encoded by Paeniclostridium_sordellii_R26833__.RAST.CDS.780.
- Acetyl-CoA + L-serine => O-Acetyl-L-serine + CoA in the cytoplasm. Serine acetyltransferase (EC 2.3.1.30), encoded by Paeniclostridium_sordellii_R26833__.RAST.CDS.216.
- L-serine => Ammonium + Pyruvate in the cytoplasm. L-Serine Ammonia-Lyase Ec:4.3.1.17, encoded by Paeniclostridium_sordellii_R26833__.RAST.CDS.1266 and Paeniclostridium_sordellii_R26833__.RAST.CDS.1267.

Subsystem: Methionine and cysteine metabolism